Organism: Rattus norvegicus (translated from human by orthology)
Evidence: text mining, prediction, high-throughput screens or automatic expansion of pathway diagrams; not curated as such by hand

Text-mined or predicted regulation:
- Transcription factors without a cited paper, each regulates transcription of [this gene product]: E2f4, Esr1 [PAZAR, DoRothEA confidence D]; Esr2 [ReMap, DoRothEA confidence D]

Target: Il17rb
Identifier: A0A8J8YI76